FMN biosynthesis in Lotus japonicus

Class: Cofactor biosynthesis. Proteins placed by automatic annotation (unreviewed entries).

Other members. Genes: I3SBP6
